A KEGG organism pathway
Organism: Staphylococcus caprae (Prokaryotes > Bacteria > Bacilli > Staphylococcus)
Projected from a reference pathway through KEGG orthologs, so not all of it need apply to this organism.

[Reactions]
  L-Selenocysteine => L-Alanine + Hydrogen selenide. L-Selenocysteine + Reduced acceptor <=> Hydrogen selenide + L-Alanine + Acceptor (R03599, EC 4.4.1.16). Catalysed by cysteine desulfurase / selenocysteine lyase: DWB96_10095.
  Selenate => Adenylyl selenate. ATP + Selenate <=> Diphosphate + Adenylyl selenate (R04929, EC 2.7.7.4). Catalysed by sulfate adenylyltransferase: sat (DWB96_01570).
  L-Selenocysteine => L-Selenocystathionine. O-Phosphorylhomoserine + L-Selenocysteine <=> L-Selenocystathionine + Orthophosphate (R04944, EC 2.5.1.48). Catalysed by cystathionine gamma-synthase: DWB96_12820.
  L-Selenocystathionine => Selenohomocysteine. L-Selenocystathionine + H2O <=> Selenohomocysteine + Ammonia + Pyruvate (R04941, EC 4.4.1.13). Catalysed by cysteine-S-conjugate beta-lyase: DWB96_12825.
  Selenohomocysteine => L-Selenomethionine. Selenohomocysteine + 5-Methyltetrahydropteroyltri-L-glutamate <=> L-Selenomethionine + Tetrahydropteroyltri-L-glutamate (R09365, EC 2.1.1.13, 2.1.1.14). Catalysed by 5-methyltetrahydropteroyltriglutamate--homocysteine methyltransferase: metE (DWB96_12835); methionine synthase / methylenetetrahydrofolate reductase (NADH): DWB96_12830.
  L-Selenomethionine => Selenomethionyl-tRNA(Met). ATP + L-Selenomethionine + tRNA(Met) <=> AMP + Diphosphate + Selenomethionyl-tRNA(Met) (R04773, EC 6.1.1.10). Catalysed by methionyl-tRNA synthetase: DWB96_12205.
  L-Selenocysteine => L-Selenocystathionine. O-Succinyl-L-homoserine + L-Selenocysteine <=> L-Selenocystathionine + Succinate (R04946, EC 2.5.1.48). Catalysed by cystathionine gamma-synthase: DWB96_12820.
  Selenite => Hydrogen selenide. Hydrogen selenide + 3 NADP+ + 3 H2O <=> Selenite + 3 NADPH + 5 H+ (R03596, EC 1.8.1.9). Catalysed by thioredoxin reductase (NADPH): trxB (DWB96_10400).
  Methylselenic acid => Methaneselenol. 2 NADPH + 2 H+ + Methylselenic acid <=> 2 NADP+ + 2 H2O + Methaneselenol (R09372, EC 1.8.1.9). Catalysed by thioredoxin reductase (NADPH): trxB.

The pathway described above: Selenocompound metabolism - Staphylococcus caprae
KEGG pathway scar00450
Class: Metabolism > Metabolism of other amino acids
